Base excision repair - Thermococcus profundus
KEGG pathway tprf03410
Organism: Thermococcus profundus (Prokaryotes > Archaea > Methanobacteriota > Thermococcus)
Genes are placed on KEGG's reference pathway by orthology. The organism may not use every step.
Class: Genetic Information Processing > Replication and repair

Base excision repair (BER) is the predominant DNA damage repair pathway for the processing of small base lesions, derived from oxidation and alkylation damages. BER is normally defined as DNA repair initiated by lesion-specific DNA glycosylases and completed by either of the two sub-pathways: short-patch BER where only one nucleotide is replaced and long-patch BER where 2-13 nucleotides are replaced. Each sub-pathway of BER relies on the formation of protein complexes that assemble at the site of the DNA lesion and facilitate repair in a coordinated fashion. This process of complex formation appears to provide an increase in specificity and efficiency to the BER pathway, thereby facilitating the maintenance of genome integrity by preventing the accumulation of highly toxic repair intermediates.

## Genes
- A3L09_07195: endonuclease III [K10773; EC 3.2.2.-, 4.2.99.18]
- A3L09_04725: DNA polymerase sliding clamp [K04802]
- A3L09_10660: hypothetical protein [K04802]
- A3L09_04220: flap structure-specific endonuclease [K04799; EC 3.1.-.-]
- A3L09_04330: DNA ligase [K10747; EC 6.5.1.1, 6.5.1.6, 6.5.1.7]
- A3L09_04175: 3-methyladenine DNA glycosylase [K01247; EC 3.2.2.21]
- A3L09_09480: uracil-DNA glycosylase [K21929; EC 3.2.2.27]
- A3L09_03630: uracil-DNA glycosylase [K21929; EC 3.2.2.27]
- A3L09_05665: hypothetical protein [K01151; EC 3.1.21.2]
- A3L09_08345: single-stranded DNA endonuclease [K07462; EC 3.1.-.-]
